MapMan bin: Multi-process regulation > SnRK1-kinase regulatory system > SnRK1 protein kinase complex > catalytic subunit alpha
Species: Petunia axillaris
Database: MapMan bin assignment (PLAZA 5.0)
Identifier: 27.3.1.1
Parent bin: Multi-process regulation > SnRK1-kinase regulatory system > SnRK1 protein kinase complex

Genes assigned to this bin (3):
- Peaxi162Scf00222g00912
- Peaxi162Scf00274g00343
- Peaxi162Scf00629g00026
